L-phenylalanine biosynthesis in Allostigmatella erecta

Class: Amino-acid biosynthesis. Proteins placed by automatic annotation (unreviewed entries).

Sub-pathway: phenylpyruvate from prephenate
Step 1 of 1: prephenate dehydratase (EC 4.2.1.51). Genes: SAMN05443639_109260 (A0A1I0K767)
  prephenate + H(+) = 3-phenylpyruvate + CO2 + H2O [RHEA:21648]
Step 1 of 1: prephenate dehydratase (EC 4.2.1.51); chorismate mutase (EC 5.4.99.5). Genes: SAMN05443639_109261 (A0A1I0K7H6)
  prephenate + H(+) = 3-phenylpyruvate + CO2 + H2O [RHEA:21648]
  chorismate = prephenate [RHEA:13897]
